Fatty acid biosynthesis in Citreimonas salinaria

Class: Lipid metabolism. Proteins placed by automatic annotation (unreviewed entries).

Member: enoyl-[acyl-carrier-protein] reductase (NADH) (EC 1.3.1.9). Genes: SAMN05444340_103238 (A0A1H3H528), SAMN05444340_10688 (A0A1H3J8U5)
  a 2,3-saturated acyl-[ACP] + NAD(+) = a (2E)-enoyl-[ACP] + NADH + H(+) [RHEA:10240]
Member: beta-ketoacyl-[acyl-carrier-protein] synthase III (EC 2.3.1.180). Genes: fabH (SAMN05444340_11033, A0A1H3KPN4)
  malonyl-[ACP] + acetyl-CoA + H(+) = 3-oxobutanoyl-[ACP] + CO2 + CoA [RHEA:12080]
Member: 3-hydroxyacyl-[acyl-carrier-protein] dehydratase (EC 4.2.1.59). Genes: SAMN05444340_10685 (A0A1H3J7M9)
  a (3R)-hydroxyacyl-[ACP] = a (2E)-enoyl-[ACP] + H2O [RHEA:13097]
Member: 3-oxoacyl-[acyl-carrier-protein] reductase (EC 1.1.1.100). Genes: SAMN05444340_103157 (A0A1H3H358)
  a (3R)-hydroxyacyl-[ACP] + NADP(+) = a 3-oxoacyl-[ACP] + NADPH + H(+) [RHEA:17397]
Member: beta-ketoacyl-[acyl-carrier-protein] synthase I (EC 2.3.1.41); beta-ketoacyl-[acyl-carrier-protein] synthase II (EC 2.3.1.179). Genes: SAMN05444340_102127 (A0A1H3G3D1)
  a fatty acyl-[ACP] + malonyl-[ACP] + H(+) = a 3-oxoacyl-[ACP] + holo-[ACP] + CO2 [RHEA:22836]
  (9Z)-hexadecenoyl-[ACP] + malonyl-[ACP] + H(+) = 3-oxo-(11Z)-octadecenoyl-[ACP] + holo-[ACP] + CO2 [RHEA:55040]
Other members. Genes: acpP (SAMN05444340_103156, A0A1H3H1F7), SAMN05444340_107136 (A0A1H3JMN7)
